# Protein homeostasis > protein quality control > plastidial Hsp70 chaperone system > co-chaperone (Hsp40)

Organism: Spirodela polyrhiza
Source: MapMan bin assignment (PLAZA 5.0)

Genes assigned to this bin (3):
- Spipo3G0065800
- Spipo5G0032800
- Spipo2G0021500

Identifier: 19.1.4.2
Parent bin: Protein homeostasis > protein quality control > plastidial Hsp70 chaperone system
